One subsystem of EMBL GEMs Terrimicrobium sacchariphilum NM 5, a genome-scale metabolic model of Terrimicrobium sacchariphilum NM 5: 8 reactions and 5 genes.
The model file names no subsystems; reactions are grouped by the subsystem or pathway that their identifiers have in BiGG, VMH, KEGG or MetaCyc, so a group may be only a fragment of its pathway.

- H2O + Cellobiose → 2 D-Glucose in the extracellular space. Beta glucosidase  cellobiose (EC 3.2.1.21, 3.2.1.74), encoded by WP_075077389.1.
- H2O + Alpha Methyl D glucoside → D-Glucose + Methanol in the extracellular space. Beta glucosidase  methyl alpha D glucoside (EC 3.2.1.21), encoded by WP_075077389.1.
- H2O + Beta Methylglucoside → D-Glucose + Methanol in the extracellular space. Beta glucosidase (EC 3.2.1.21), encoded by WP_075077389.1.
- 2 Glyoxylate + H+ → CO2 + 2 Hydroxy 3 oxopropanoate in the cytosol. Glyoxalate carboligase (EC 4.1.1.47), no gene assigned.
- (R)-Glycerate + NAD+ ⇌ H+ + NADH + 2 Hydroxy 3 oxopropanoate in the cytosol. 2 hydroxy 3 oxopropionate reductase  NAD (EC 1.1.1, 1.1.1.60), encoded by WP_075079132.1.
- 2-Methylcitrate ⇌ Methylisocitrate in the cytosol. Methyl cis aconitase, no gene assigned.
- 2 H2O + Dextrin → 2 D-Glucose in the cytosol. Maltodextrin glucosidase  dextrin, encoded by WP_084400384.1.
- H2O + Salicin 6-phosphate → D-Glucose 6-phosphate + 2 Hydroxymethyl phenol in the cytosol. Salicin 6 phosphate glucohydrolase (EC 3.2.1.86), encoded by WP_075077751.1 or WP_075078361.1.

Subsystem: Carbohydrates and related molecules